# Methane metabolism - Mycobacterium marseillense
KEGG pathway mmal00680
Organism: Mycobacterium marseillense (Prokaryotes > Bacteria > Actinomycetota > Mycobacterium)
Genes are placed on KEGG's reference pathway by orthology. The organism may not use every step.
Class: Metabolism > Energy metabolism

## Serine biosynthesis, glycerate-3P => serine (module M00020, complete in this genome)
Step 1: 3-Phospho-D-glycerate => 3-Phosphonooxypyruvate. 3-Phospho-D-glycerate + NAD+ <=> 3-Phosphonooxypyruvate + NADH + H+ (R01513, EC 1.1.1.95). Catalysed by D-3-phosphoglycerate dehydrogenase / 2-oxoglutarate reductase: CKJ54_20590, CKJ54_08345, CKJ54_17370.
Step 2: 3-Phosphonooxypyruvate => O-Phospho-L-serine. O-Phospho-L-serine + 2-Oxoglutarate <=> 3-Phosphonooxypyruvate + L-Glutamate (R04173, EC 2.6.1.52). Catalysed by phosphoserine aminotransferase: CKJ54_04380.
Step 3: O-Phospho-L-serine => L-Serine. O-Phospho-L-serine + H2O <=> L-Serine + Orthophosphate (R00582, EC 3.1.3.3). Catalysed by phosphoserine phosphatase: serB (CKJ54_17730).

## F420 biosynthesis, archaea (module M00378, partly present)
Step 1: 5-Amino-6-(1-D-ribitylamino)uracil => 5-Amino-5-(4-hydroxybenzyl)-6-(D-ribitylimino)-5,6-dihydrouracil. 5-Amino-6-(1-D-ribitylamino)uracil + L-Tyrosine + S-Adenosyl-L-methionine <=> 5-Amino-5-(4-hydroxybenzyl)-6-(D-ribitylimino)-5,6-dihydrouracil + Iminoglycine + L-Methionine + 5'-Deoxyadenosine (R12161, EC 2.5.1.147). Catalysed by FO synthase: fbiC (CKJ54_05940).
Step 2: 5-Amino-5-(4-hydroxybenzyl)-6-(D-ribitylimino)-5,6-dihydrouracil => 7,8-Didemethyl-8-hydroxy-5-deazariboflavin. 5-Amino-5-(4-hydroxybenzyl)-6-(D-ribitylimino)-5,6-dihydrouracil + S-Adenosyl-L-methionine <=> 7,8-Didemethyl-8-hydroxy-5-deazariboflavin + Ammonia + L-Methionine + 5'-Deoxyadenosine (R12162, EC 4.3.1.32). Catalysed by FO synthase: fbiC.
Step 3: New starting compound: (2S)-2-Phospholactate => (2S)-Lactyl-2-diphospho-5'-guanosine. (2S)-2-Phospholactate + GTP <=> (2S)-Lactyl-2-diphospho-5'-guanosine + Diphosphate (R09397, EC 2.7.7.68). Catalysed by 2-phospho-L-lactate/phosphoenolpyruvate guanylyltransferase: cofC (CKJ54_17295).
Step 4: (2S)-Lactyl-2-diphospho-5'-guanosine + 7,8-Didemethyl-8-hydroxy-5-deazariboflavin => Coenzyme F420-0. 7,8-Didemethyl-8-hydroxy-5-deazariboflavin + (2S)-Lactyl-2-diphospho-5'-guanosine <=> Coenzyme F420-0 + GMP (R09398, EC 2.7.8.28). Catalysed by LPPG:FO 2-phospho-L-lactate transferase: CKJ54_19475.
Step 5: Coenzyme F420-0 => Coenzyme F420-1. Coenzyme F420-0 + GTP + L-Glutamate <=> Coenzyme F420-1 + GDP + Orthophosphate (R09399, EC 6.3.2.31). Catalysed by dehydro coenzyme F420 reductase / coenzyme F420-0:L-glutamate ligase / coenzyme F420-1:gamma-L-glutamate ligase: CKJ54_19480.
Step 6: Coenzyme F420-1 => Coenzyme F420. Coenzyme F420-1 + GTP + L-Glutamate <=> Coenzyme F420 + GDP + Orthophosphate (R09400, EC 6.3.2.34). Catalysed by dehydro coenzyme F420 reductase / coenzyme F420-0:L-glutamate ligase / coenzyme F420-1:gamma-L-glutamate ligase: CKJ54_19480.

## Formaldehyde assimilation, ribulose monophosphate pathway (module M00345, partly present)
Step 1: D-Ribulose 5-phosphate + Formaldehyde => D-arabino-Hex-3-ulose 6-phosphate. Reaction R05338. No gene is listed for this step.
Step 2: D-arabino-Hex-3-ulose 6-phosphate => D-Fructose 6-phosphate. Reaction R05339. No gene is listed for this step.
Step 3: D-Fructose 6-phosphate => D-Fructose 1,6-bisphosphate. ATP + D-Fructose 6-phosphate <=> ADP + D-Fructose 1,6-bisphosphate (R00756, EC 2.7.1.11). Catalysed by ATP-dependent phosphofructokinase / diphosphate-dependent phosphofructokinase: CKJ54_17425.
Step 4: D-Fructose 1,6-bisphosphate <=> D-Glyceraldehyde 3-phosphate. D-Fructose 1,6-bisphosphate <=> Glycerone phosphate + D-Glyceraldehyde 3-phosphate (R01068, EC 4.1.2.13). Catalysed by fructose-bisphosphate aldolase, class I: CKJ54_24460; fructose-bisphosphate aldolase, class II: fbaA (CKJ54_22325).

## Further reactions
* Glycine => L-Serine. 5,10-Methylenetetrahydrofolate + Glycine + H2O <=> Tetrahydrofolate + L-Serine (R00945, EC 2.1.2.1). Catalysed by glycine hydroxymethyltransferase: CKJ54_05450.
* 2-Phospho-D-glycerate <=> Phosphoenolpyruvate. 2-Phospho-D-glycerate <=> Phosphoenolpyruvate + H2O (R00658, EC 4.2.1.11). Catalysed by enolase 1/2/3: CKJ54_24450, eno (CKJ54_05185).
* Phosphoenolpyruvate => Oxaloacetate. Orthophosphate + Oxaloacetate <=> H2O + Phosphoenolpyruvate + CO2 (R00345, EC 4.1.1.31). Catalysed by phosphoenolpyruvate carboxylase: CKJ54_14840.
* Oxaloacetate => (S)-Malate. (S)-Malate + NAD+ <=> Oxaloacetate + NADH + H+ (R00342, EC 1.1.1.37). Catalysed by malate dehydrogenase: CKJ54_06275.
* 5,10-Methylenetetrahydromethanopterin => 5-Methyl-5,6,7,8-tetrahydromethanopterin. 5,10-Methylenetetrahydromethanopterin + Reduced coenzyme F420 <=> 5-Methyl-5,6,7,8-tetrahydromethanopterin + Coenzyme F420 (R04464, EC 1.5.98.2). Catalysed by 5,10-methylenetetrahydromethanopterin reductase: CKJ54_11345.
* Acetate <=> Acetyl phosphate. ATP + Acetate <=> ADP + Acetyl phosphate (R00315, EC 2.7.2.1). Catalysed by acetate kinase: CKJ54_22205.
* Acetyl phosphate <=> Acetyl-CoA. Acetyl-CoA + Orthophosphate <=> CoA + Acetyl phosphate (R00230, EC 2.3.1.8). Catalysed by phosphate acetyltransferase: CKJ54_22210.
* Acetate <=> Acetyl-CoA. ATP + Acetate + CoA <=> AMP + Diphosphate + Acetyl-CoA (R00235, EC 6.2.1.1). Catalysed by acetyl-CoA synthetase: acs (CKJ54_01975).
* (2R)-3-Sulfolactate => 3-Sulfopyruvate. (2R)-3-Sulfolactate + NAD+ <=> 3-Sulfopyruvate + NADH + H+ (R07136, EC 1.1.1.37). Catalysed by malate dehydrogenase: CKJ54_06275.
* D-Fructose 1,6-bisphosphate => D-Fructose 6-phosphate. D-Fructose 1,6-bisphosphate + H2O <=> D-Fructose 6-phosphate + Orthophosphate (R00762, EC 3.1.3.11). Catalysed by fructose-1,6-bisphosphatase II: glpX (CKJ54_05490).
* L-Serine => 5,10-Methylenetetrahydromethanopterin. L-Serine + 5,6,7,8-Tetrahydromethanopterin <=> 5,10-Methylenetetrahydromethanopterin + Glycine + H2O (R09099, EC 2.1.2.1). Catalysed by glycine hydroxymethyltransferase: CKJ54_05450.
* 2-Phospho-D-glycerate <=> 3-Phospho-D-glycerate (R01518, EC 5.4.2.11). Catalysed by 2,3-bisphosphoglycerate-dependent phosphoglycerate mutase: gpmA (CKJ54_21655).
* Phosphoenolpyruvate => Enolpyruvoyl-2-diphospho-5'-guanosine. Phosphoenolpyruvate + GTP <=> Enolpyruvoyl-2-diphospho-5'-guanosine + Diphosphate (R12646, EC 2.7.7.105). Catalysed by 2-phospho-L-lactate/phosphoenolpyruvate guanylyltransferase: cofC.
* Enolpyruvoyl-2-diphospho-5'-guanosine + 7,8-Didemethyl-8-hydroxy-5-deazariboflavin => Dehydro coenzyme F420-0. Enolpyruvoyl-2-diphospho-5'-guanosine + 7,8-Didemethyl-8-hydroxy-5-deazariboflavin <=> GMP + Dehydro coenzyme F420-0 (R12648, EC 2.7.8.28). Catalysed by LPPG:FO 2-phospho-L-lactate transferase: CKJ54_19475.
* Dehydro coenzyme F420-0 => Coenzyme F420-0. Coenzyme F420-0 + FMN <=> Dehydro coenzyme F420-0 + Reduced FMN (R12720, EC 1.3.8.17). Catalysed by dehydro coenzyme F420 reductase / coenzyme F420-0:L-glutamate ligase / coenzyme F420-1:gamma-L-glutamate ligase: CKJ54_19480.
* Formate => CO2. Formate + NAD+ <=> H+ + CO2 + NADH (R00519, EC 1.17.1.9). Catalysed by formate dehydrogenase: CKJ54_23060, CKJ54_08435.
* S-(Hydroxymethyl)glutathione => S-Formylglutathione. S-(Hydroxymethyl)glutathione + NAD+ <=> S-Formylglutathione + NADH + H+ (R06983, EC 1.1.1.284). Catalysed by S-(hydroxymethyl)glutathione dehydrogenase / alcohol dehydrogenase: CKJ54_09185, CKJ54_02925.

## Modules complete in this genome
* Serine biosynthesis, glycerate-3P => serine (M00020)
